A KEGG organism pathway
Organism: Mycteria americana (wood stork) (Eukaryotes > Animals > Birds > other Neoaves)
The steps and any description are KEGG's general ones. This genome's genes are matched to them by orthology.
Only part of this genome's gene assignments is listed here.

[Reaction sequence 1]
(1) Cholesterol => 20alpha-Hydroxycholesterol. Cholesterol + Oxygen + 2 H+ + 2 Reduced adrenal ferredoxin <=> 20alpha-Hydroxycholesterol + H2O + 2 Oxidized adrenal ferredoxin (R01454, EC 1.14.15.6). Catalysed by cholesterol monooxygenase (side-chain-cleaving): CYP11A1 (142410989).
(2) 20alpha-Hydroxycholesterol => 20alpha,22beta-Dihydroxycholesterol. 20alpha-Hydroxycholesterol + Oxygen + 2 Reduced adrenal ferredoxin + 2 H+ <=> 20alpha,22beta-Dihydroxycholesterol + H2O + 2 Oxidized adrenal ferredoxin (R04854, EC 1.14.15.6). Catalysed by cholesterol monooxygenase (side-chain-cleaving): CYP11A1.
(3) From the substrate of step 1: Cholesterol => 22(R)-Hydroxycholesterol. Cholesterol + Oxygen + 2 Reduced adrenal ferredoxin + 2 H+ <=> 22(R)-Hydroxycholesterol + H2O + 2 Oxidized adrenal ferredoxin (R02723, EC 1.14.15.6). Catalysed by cholesterol monooxygenase (side-chain-cleaving): CYP11A1.
(4) 22(R)-Hydroxycholesterol => 20alpha,22beta-Dihydroxycholesterol. 22(R)-Hydroxycholesterol + Oxygen + 2 Reduced adrenal ferredoxin + 2 H+ <=> 20alpha,22beta-Dihydroxycholesterol + H2O + 2 Oxidized adrenal ferredoxin (R04855, EC 1.14.15.6). Catalysed by cholesterol monooxygenase (side-chain-cleaving): CYP11A1.
(5) 20alpha,22beta-Dihydroxycholesterol => Pregnenolone. 20alpha,22beta-Dihydroxycholesterol + Oxygen + 2 Reduced adrenal ferredoxin + 2 H+ <=> 4-Methylpentanal + Pregnenolone + 2 H2O + 2 Oxidized adrenal ferredoxin (R03933, EC 1.14.15.6). Catalysed by cholesterol monooxygenase (side-chain-cleaving): CYP11A1.
(6) Pregnenolone <=> Progesterone. Pregnenolone + NAD+ <=> Progesterone + NADH + H+ (R02216, EC 1.1.1.145, 5.3.3.1). Catalysed by 3beta-hydroxy-Delta5-steroid dehydrogenase / steroid Delta-isomerase: 142404784.

[Reaction sequence 2]
(1) Pregnenolone => 17alpha-Hydroxypregnenolone. Pregnenolone + [Reduced NADPH---hemoprotein reductase] + Oxygen <=> 17alpha-Hydroxypregnenolone + [Oxidized NADPH---hemoprotein reductase] + H2O (R03783, EC 1.14.14.19). Catalysed by steroid 17alpha-monooxygenase / 17alpha-hydroxyprogesterone deacetylase: CYP17A1 (142410890).
(2) 17alpha-Hydroxypregnenolone => Dehydroepiandrosterone. 17alpha-Hydroxypregnenolone + [Reduced NADPH---hemoprotein reductase] + Oxygen <=> Dehydroepiandrosterone + Acetate + [Oxidized NADPH---hemoprotein reductase] + H2O (R08517, EC 1.14.14.32). Catalysed by steroid 17alpha-monooxygenase / 17alpha-hydroxyprogesterone deacetylase: CYP17A1.
(3) Dehydroepiandrosterone => Androstenedione. Dehydroepiandrosterone + NAD+ <=> Androstenedione + NADH + H+ (R01837, EC 1.1.1.145, 5.3.3.1). Catalysed by 3beta-hydroxy-Delta5-steroid dehydrogenase / steroid Delta-isomerase: 142404784.
(4) Androstenedione => 19-Hydroxyandrost-4-ene-3,17-dione. Androstenedione + [Reduced NADPH---hemoprotein reductase] + Oxygen <=> 19-Hydroxyandrost-4-ene-3,17-dione + [Oxidized NADPH---hemoprotein reductase] + H2O (R01840, EC 1.14.14.14). Catalysed by aromatase: CYP19A1 (142411008).
(5) 19-Hydroxyandrost-4-ene-3,17-dione => 19-Oxoandrost-4-ene-3,17-dione. 19-Hydroxyandrost-4-ene-3,17-dione + [Reduced NADPH---hemoprotein reductase] + Oxygen <=> 19-Oxoandrost-4-ene-3,17-dione + [Oxidized NADPH---hemoprotein reductase] + 2 H2O (R04759, EC 1.14.14.14). Catalysed by aromatase: CYP19A1.
(6) 19-Oxoandrost-4-ene-3,17-dione => Estrone. 19-Oxoandrost-4-ene-3,17-dione + Oxygen + [Reduced NADPH---hemoprotein reductase] <=> Estrone + Formate + [Oxidized NADPH---hemoprotein reductase] + H2O (R02351, EC 1.14.14.14). Catalysed by aromatase: CYP19A1.

[Reaction sequence 3]
(1) Pregnenolone => 17alpha-Hydroxypregnenolone. Reaction R03783 (CYP17A1), as in step 1 of reaction sequence 2.
(2) 17alpha-Hydroxypregnenolone => Dehydroepiandrosterone. Reaction R08517 (CYP17A1), as in step 2 of reaction sequence 2.
(3) Dehydroepiandrosterone => Androstenedione. Reaction R01837 (142404784), as in step 3 of reaction sequence 2.
(4) Androstenedione <=> Testosterone. Testosterone + NAD+ <=> Androstenedione + NADH + H+ (R01836, EC 1.1.1.239). Catalysed by 17beta-estradiol 17-dehydrogenase / 3alpha(17beta)-hydroxysteroid dehydrogenase (NAD+): HSD17B2 (142414141).
(5) Testosterone => Dihydrotestosterone. Dihydrotestosterone + NADP+ <=> Testosterone + NADPH + H+ (R02497, EC 1.3.1.22). Catalysed by 3-oxo-5-alpha-steroid 4-dehydrogenase 1: SRD5A1 (142405907); 3-oxo-5-alpha-steroid 4-dehydrogenase 2: SRD5A2 (142407772); 3-oxo-5-alpha-steroid 4-dehydrogenase 3 / polyprenol reductase: SRD5A3 (142409064).

[Reaction sequence 4 (genes listed for only part of it)]
(1) Pregnenolone => 17alpha-Hydroxypregnenolone. Reaction R03783 (CYP17A1), as in step 1 of reaction sequence 2.
(2) 17alpha-Hydroxypregnenolone <=> 17alpha-Hydroxyprogesterone. 17alpha-Hydroxypregnenolone + NAD+ <=> 17alpha-Hydroxyprogesterone + NADH + H+ (R03327, EC 1.1.1.145, 5.3.3.1). Catalysed by 3beta-hydroxy-Delta5-steroid dehydrogenase / steroid Delta-isomerase: 142404784.
(3) 17alpha-Hydroxyprogesterone => 5alpha-Pregnan-17alpha-ol-3,20-dione. 5alpha-Pregnan-17alpha-ol-3,20-dione + NADP+ <=> 17alpha-Hydroxyprogesterone + NADPH + H+ (R13215, EC 1.3.1.22). Catalysed by 3-oxo-5-alpha-steroid 4-dehydrogenase 1: SRD5A1.
(4) 5alpha-Pregnan-17alpha-ol-3,20-dione => 5alpha-Pregnane-3alpha,17alpha-diol-20-one. Reaction R13216 or R13217.
(5) 5alpha-Pregnane-3alpha,17alpha-diol-20-one => Androsterone. 5alpha-Pregnane-3alpha,17alpha-diol-20-one + [Reduced NADPH---hemoprotein reductase] + Oxygen <=> Androsterone + Acetate + [Oxidized NADPH---hemoprotein reductase] + H2O (R13218, EC 1.14.14.32). Catalysed by steroid 17alpha-monooxygenase / 17alpha-hydroxyprogesterone deacetylase: CYP17A1.
(6) Androsterone => Androstan-3alpha,17beta-diol. Reaction R13039 or R13219.
(7) Androstan-3alpha,17beta-diol <=> Dihydrotestosterone. Androstan-3alpha,17beta-diol + NAD+ <=> Dihydrotestosterone + NADH + H+ (R04330, EC 1.1.1.-). Catalysed by 11-cis-retinol dehydrogenase / 3alpha-hydroxysteroid dehydrogenase: RDH5 (142421036).

[Reaction sequence 5 (genes listed for only part of it)]
(1) Progesterone => 17alpha-Hydroxyprogesterone. Progesterone + [Reduced NADPH---hemoprotein reductase] + Oxygen <=> 17alpha-Hydroxyprogesterone + [Oxidized NADPH---hemoprotein reductase] + H2O (R02211, EC 1.14.14.19). Catalysed by steroid 17alpha-monooxygenase / 17alpha-hydroxyprogesterone deacetylase: CYP17A1.
(2) 17alpha-Hydroxyprogesterone => 11-Deoxycortisol. 17alpha-Hydroxyprogesterone + [Reduced NADPH---hemoprotein reductase] + Oxygen <=> 11-Deoxycortisol + [Oxidized NADPH---hemoprotein reductase] + H2O (R03326, EC 1.14.14.16). Catalysed by steroid 21-monooxygenase: CYP21A2 (142404144).
(3) 11-Deoxycortisol => Cortisol. Reaction R02843.
(4) Cortisol => Cortisone. Cortisol + NADP+ <=> Cortisone + NADPH + H+ (R02836, EC 1.1.1.146). Catalysed by corticosteroid 11-beta-dehydrogenase isozyme 1: 142419238, 142419239, HSD11B1L (142420331).

[Further reactions]
Progesterone => 11-Deoxycorticosterone. Progesterone + [Reduced NADPH---hemoprotein reductase] + Oxygen <=> 11-Deoxycorticosterone + [Oxidized NADPH---hemoprotein reductase] + H2O (R02213, EC 1.14.14.16). Catalysed by steroid 21-monooxygenase: CYP21A2.
Pregnenolone => 21-Hydroxypregnenolone. Pregnenolone + [Reduced NADPH---hemoprotein reductase] + Oxygen <=> 21-Hydroxypregnenolone + [Oxidized NADPH---hemoprotein reductase] + H2O (R03784, EC 1.14.14.16). Catalysed by steroid 21-monooxygenase: CYP21A2.
21-Hydroxypregnenolone => 11-Deoxycorticosterone. 21-Hydroxypregnenolone + NAD+ <=> 11-Deoxycorticosterone + NADH + H+ (R04163, EC 1.1.1.145, 5.3.3.1). Catalysed by 3beta-hydroxy-Delta5-steroid dehydrogenase / steroid Delta-isomerase: 142404784.
11-Deoxycorticosterone => 5alpha-Dihydrodeoxycorticosterone. 11-Deoxycorticosterone + NADPH + H+ <=> 5alpha-Dihydrodeoxycorticosterone + NADP+ (R08954, EC 1.3.1.22). Catalysed by 3-oxo-5-alpha-steroid 4-dehydrogenase 1: SRD5A1; 3-oxo-5-alpha-steroid 4-dehydrogenase 2: SRD5A2; 3-oxo-5-alpha-steroid 4-dehydrogenase 3 / polyprenol reductase: SRD5A3.
Pregnenolone => 3beta-Hydroxypregn-5-en-20-one sulfate. Pregnenolone + Sulfate <=> 3beta-Hydroxypregn-5-en-20-one sulfate + H2O (R08942, EC 3.1.6.2). Catalysed by steryl-sulfatase: STS (142419573).
Pregnenolone => 7alpha-Hydroxypregnenolone. Pregnenolone + NADPH + H+ + Oxygen <=> 7alpha-Hydroxypregnenolone + NADP+ + H2O (R08943, EC 1.14.14.29). Catalysed by 25/26-hydroxycholesterol 7alpha-hydroxylase: CYP7B1 (142406171).
Pregnenolone => 3beta-Hydroxypregn-5-en-20-one sulfate. Pregnenolone + 3'-Phosphoadenylyl sulfate <=> 3beta-Hydroxypregn-5-en-20-one sulfate + Adenosine 3',5'-bisphosphate (R08978, EC 2.8.2.2). Catalysed by alcohol sulfotransferase: SULT2B1 (142403276), 142421196.
17alpha-Hydroxypregnenolone => 17alpha,21-Dihydroxypregnenolone. 17alpha-Hydroxypregnenolone + [Reduced NADPH---hemoprotein reductase] + Oxygen <=> 17alpha,21-Dihydroxypregnenolone + [Oxidized NADPH---hemoprotein reductase] + H2O (R04675, EC 1.14.14.16). Catalysed by steroid 21-monooxygenase: CYP21A2.
17alpha,21-Dihydroxypregnenolone => 11-Deoxycortisol. 11-Deoxycortisol + H+ + NADH <=> 17alpha,21-Dihydroxypregnenolone + NAD+ (R04849, EC 1.1.1.145, 5.3.3.1). Catalysed by 3beta-hydroxy-Delta5-steroid dehydrogenase / steroid Delta-isomerase: 142404784.
11beta,17alpha,21-Trihydroxypregnenolone => Cortisol. Cortisol + H+ + NADH <=> 11beta,17alpha,21-Trihydroxypregnenolone + NAD+ (R02840, EC 1.1.1.145, 5.3.3.1). Catalysed by 3beta-hydroxy-Delta5-steroid dehydrogenase / steroid Delta-isomerase: 142404784.
Cortisol => Dihydrocortisol. Dihydrocortisol + NADP+ <=> Cortisol + NADPH + H+ (R02841, EC 1.3.1.3). Catalysed by 3-oxo-5-beta-steroid 4-dehydrogenase: AKR1D1 (142404706).
11beta-Hydroxyandrost-4-ene-3,17-dione => Adrenosterone. 11beta-Hydroxyandrost-4-ene-3,17-dione + NADP+ <=> Adrenosterone + NADPH + H+ (R04758, EC 1.1.1.146). Catalysed by corticosteroid 11-beta-dehydrogenase isozyme 1: 142419238, 142419239, HSD11B1L.
11beta-Hydroxyandrost-4-ene-3,17-dione => 11beta,17beta-Dihydroxy-4-androsten-3-one. 11beta,17beta-Dihydroxy-4-androsten-3-one + NAD+ <=> 11beta-Hydroxyandrost-4-ene-3,17-dione + NADH + H+ (R08945, EC 1.1.1.62). Catalysed by 17beta-estradiol 17-dehydrogenase: HSD17B1 (142419696); 17beta-estradiol 17-dehydrogenase / very-long-chain 3-oxoacyl-CoA reductase: HSD17B12 (142410279); 17beta-estradiol 17-dehydrogenase / 3alpha(17beta)-hydroxysteroid dehydrogenase (NAD+): HSD17B2; 17beta-estradiol 17-dehydrogenase / 3beta-hydroxysteroid 3-dehydrogenase: HSD17B7 (142412597).
11beta-Hydroxyandrost-4-ene-3,17-dione => 11beta,17beta-Dihydroxy-4-androsten-3-one. 11beta,17beta-Dihydroxy-4-androsten-3-one + NADP+ <=> 11beta-Hydroxyandrost-4-ene-3,17-dione + NADPH + H+ (R08980, EC 1.1.1.62). Catalysed by 17beta-estradiol 17-dehydrogenase: HSD17B1; 17beta-estradiol 17-dehydrogenase / very-long-chain 3-oxoacyl-CoA reductase: HSD17B12; 17beta-estradiol 17-dehydrogenase / 3alpha(17beta)-hydroxysteroid dehydrogenase (NAD+): HSD17B2; 17beta-estradiol 17-dehydrogenase / 3beta-hydroxysteroid 3-dehydrogenase: HSD17B7.
21-Deoxycortisol => Cortisol. 21-Deoxycortisol + [Reduced NADPH---hemoprotein reductase] + Oxygen <=> Cortisol + [Oxidized NADPH---hemoprotein reductase] + H2O (R02838, EC 1.14.14.16). Catalysed by steroid 21-monooxygenase: CYP21A2.
21-Deoxycortisol => 11beta-Hydroxyandrost-4-ene-3,17-dione. 21-Deoxycortisol + [Reduced NADPH---hemoprotein reductase] + Oxygen <=> 11beta-Hydroxyandrost-4-ene-3,17-dione + Acetate + [Oxidized NADPH---hemoprotein reductase] + H2O (R13460, EC 1.14.14.32). Catalysed by steroid 17alpha-monooxygenase / 17alpha-hydroxyprogesterone deacetylase: CYP17A1.
17alpha-Hydroxyprogesterone => Androstenedione. 17alpha-Hydroxyprogesterone + [Reduced NADPH---hemoprotein reductase] + Oxygen <=> Androstenedione + Acetate + [Oxidized NADPH---hemoprotein reductase] + H2O (R08518, EC 1.14.14.32). Catalysed by steroid 17alpha-monooxygenase / 17alpha-hydroxyprogesterone deacetylase: CYP17A1.
Androstenedione => 5beta-Androstane-3,17-dione. 5beta-Androstane-3,17-dione + NADP+ <=> H+ + NADPH + Androstenedione (R01835, EC 1.3.1.3). Catalysed by 3-oxo-5-beta-steroid 4-dehydrogenase: AKR1D1.
Etiocholanolone => Etiocholan-3alpha-ol-17-one 3-glucuronide. Etiocholanolone + UDP-glucuronate <=> Etiocholan-3alpha-ol-17-one 3-glucuronide + UDP (R04352, EC 2.4.1.17). Catalysed by glucuronosyltransferase: 142409369, 142414365, 142414647, 142414707.
Androstenedione => 5alpha-Androstane-3,17-dione. 5alpha-Androstane-3,17-dione + NADP+ <=> Androstenedione + NADPH + H+ (R10242, EC 1.3.1.22). Catalysed by 3-oxo-5-alpha-steroid 4-dehydrogenase 1: SRD5A1; 3-oxo-5-alpha-steroid 4-dehydrogenase 2: SRD5A2; 3-oxo-5-alpha-steroid 4-dehydrogenase 3 / polyprenol reductase: SRD5A3.
5alpha-Androstane-3,17-dione => Androsterone. Androsterone + NAD+ <=> 5alpha-Androstane-3,17-dione + NADH + H+ (R02476, EC 1.1.1.-). Catalysed by 11-cis-retinol dehydrogenase / 3alpha-hydroxysteroid dehydrogenase: RDH5.
Androsterone => Androsterone glucuronide. Androsterone + UDP-glucuronate <=> Androsterone glucuronide + UDP (R02478, EC 2.4.1.17). Catalysed by glucuronosyltransferase: 142409369, 142414365, 142414647, 142414707.
Cholesterol => Cholesterol sulfate. Cholesterol + Sulfate <=> Cholesterol sulfate + H2O (R08941, EC 3.1.6.2). Catalysed by steryl-sulfatase: STS.
Cholesterol => Cholesterol sulfate. Cholesterol + 3'-Phosphoadenylyl sulfate <=> Cholesterol sulfate + Adenosine 3',5'-bisphosphate (R08977, EC 2.8.2.2). Catalysed by alcohol sulfotransferase: SULT2B1, 142421196.
20alpha-Hydroxycholesterol => 17alpha,20alpha-Dihydroxycholesterol. 20alpha-Hydroxycholesterol + [Reduced NADPH---hemoprotein reductase] + Oxygen <=> 17alpha,20alpha-Dihydroxycholesterol + [Oxidized NADPH---hemoprotein reductase] + H2O (R04853, EC 1.14.14.19). Catalysed by steroid 17alpha-monooxygenase / 17alpha-hydroxyprogesterone deacetylase: CYP17A1.
17alpha,20alpha-Dihydroxycholesterol => 4-Methylpentanal + 17alpha-Hydroxypregnenolone. 17alpha,20alpha-Dihydroxycholesterol + 2 Oxygen + 4 H+ + 4 Reduced adrenal ferredoxin <=> 17alpha-Hydroxypregnenolone + 4-Methylpentanal + 3 H2O + 4 Oxidized adrenal ferredoxin (R04676, EC 1.14.15.6). Catalysed by cholesterol monooxygenase (side-chain-cleaving): CYP11A1.
Progesterone => 5alpha-Pregnane-3,20-dione. 5alpha-Pregnane-3,20-dione + NADP+ <=> Progesterone + NADPH + H+ (R02208, EC 1.3.1.22). Catalysed by 3-oxo-5-alpha-steroid 4-dehydrogenase 1: SRD5A1; 3-oxo-5-alpha-steroid 4-dehydrogenase 2: SRD5A2; 3-oxo-5-alpha-steroid 4-dehydrogenase 3 / polyprenol reductase: SRD5A3.
Allopregnanolone => 5alpha-Pregnane-3alpha,17alpha-diol-20-one. Allopregnanolone + [Reduced NADPH---hemoprotein reductase] + Oxygen <=> 5alpha-Pregnane-3alpha,17alpha-diol-20-one + [Oxidized NADPH---hemoprotein reductase] + H2O (R13213, EC 1.14.14.19). Catalysed by steroid 17alpha-monooxygenase / 17alpha-hydroxyprogesterone deacetylase: CYP17A1.
5alpha-Pregnane-3,20-dione => 5alpha-Pregnan-17alpha-ol-3,20-dione. 5alpha-Pregnane-3,20-dione + [Reduced NADPH---hemoprotein reductase] + Oxygen <=> 5alpha-Pregnan-17alpha-ol-3,20-dione + [Oxidized NADPH---hemoprotein reductase] + H2O (R13212, EC 1.14.14.19). Catalysed by steroid 17alpha-monooxygenase / 17alpha-hydroxyprogesterone deacetylase: CYP17A1.
Progesterone <=> 5beta-Pregnane-3,20-dione. 5beta-Pregnane-3,20-dione + Acceptor <=> Progesterone + Reduced acceptor (R02215, EC 1.3.99.6). Catalysed by 3-oxo-5-beta-steroid 4-dehydrogenase: AKR1D1.
11beta-Hydroxyprogesterone => Corticosterone. 11beta-Hydroxyprogesterone + [Reduced NADPH---hemoprotein reductase] + Oxygen <=> Corticosterone + [Oxidized NADPH---hemoprotein reductase] + H2O (R03849, EC 1.14.14.16). Catalysed by steroid 21-monooxygenase: CYP21A2.
Corticosterone => 11-Dehydrocorticosterone. Corticosterone + NADP+ <=> 11-Dehydrocorticosterone + NADPH + H+ (R03848, EC 1.1.1.146). Catalysed by corticosteroid 11-beta-dehydrogenase isozyme 1: 142419238, 142419239, HSD11B1L.
11beta-Hydroxyprogesterone => 21-Deoxycortisol. 21-Deoxycortisol + [Oxidized NADPH---hemoprotein reductase] + H2O <=> 11beta-Hydroxyprogesterone + [Reduced NADPH---hemoprotein reductase] + Oxygen (R04852, EC 1.14.14.19). Catalysed by steroid 17alpha-monooxygenase / 17alpha-hydroxyprogesterone deacetylase: CYP17A1.
Progesterone => 5beta-Pregnane-3,20-dione. Progesterone + NADPH + H+ <=> 5beta-Pregnane-3,20-dione + NADP+ (R02219, EC 1.3.1.3). Catalysed by 3-oxo-5-beta-steroid 4-dehydrogenase: AKR1D1.
Dehydroepiandrosterone => Dehydroepiandrosterone sulfate. 3'-Phosphoadenylyl sulfate + Dehydroepiandrosterone <=> Adenosine 3',5'-bisphosphate + Dehydroepiandrosterone sulfate (R03405, EC 2.8.2.2). Catalysed by alcohol sulfotransferase: SULT2B1, 142421196.
Dehydroepiandrosterone sulfate => Dehydroepiandrosterone. Dehydroepiandrosterone sulfate + H2O <=> Dehydroepiandrosterone + Sulfate (R03404, EC 3.1.6.2). Catalysed by steryl-sulfatase: STS.
Androstenediol => Testosterone. Testosterone + H+ + NADH <=> Androstenediol + NAD+ (R02499, EC 1.1.1.145, 5.3.3.1). Catalysed by 3beta-hydroxy-Delta5-steroid dehydrogenase / steroid Delta-isomerase: 142404784.
Testosterone => 5beta-Dihydrotestosterone. 5beta-Dihydrotestosterone + NADP+ <=> Testosterone + NADPH + H+ (R02498, EC 1.3.1.3). Catalysed by 3-oxo-5-beta-steroid 4-dehydrogenase: AKR1D1.
Testosterone => 19-Hydroxytestosterone. Testosterone + [Reduced NADPH---hemoprotein reductase] + Oxygen <=> 19-Hydroxytestosterone + [Oxidized NADPH---hemoprotein reductase] + H2O (R02501, EC 1.14.14.14). Catalysed by aromatase: CYP19A1.
19-Hydroxytestosterone => 19-Oxotestosterone. 19-Hydroxytestosterone + [Reduced NADPH---hemoprotein reductase] + Oxygen <=> 19-Oxotestosterone + [Oxidized NADPH---hemoprotein reductase] + 2 H2O (R04761, EC 1.14.14.14). Catalysed by aromatase: CYP19A1.
19-Oxotestosterone => Estradiol-17beta. 19-Oxotestosterone + Oxygen + [Reduced NADPH---hemoprotein reductase] <=> Estradiol-17beta + Formate + [Oxidized NADPH---hemoprotein reductase] + H2O (R03087, EC 1.14.14.14). Catalysed by aromatase: CYP19A1.
Estradiol-17beta <=> Estrone. Estradiol-17beta + NAD+ <=> Estrone + NADH + H+ (R02352, EC 1.1.1.62). Catalysed by 17beta-estradiol 17-dehydrogenase: HSD17B1; 17beta-estradiol 17-dehydrogenase / very-long-chain 3-oxoacyl-CoA reductase: HSD17B12; 17beta-estradiol 17-dehydrogenase / 3alpha(17beta)-hydroxysteroid dehydrogenase (NAD+): HSD17B2; 17beta-estradiol 17-dehydrogenase / 3beta-hydroxysteroid 3-dehydrogenase: HSD17B7.
2-Hydroxyestrone => 2-Methoxyestrone. 2-Hydroxyestrone + S-Adenosyl-L-methionine <=> 2-Methoxyestrone + S-Adenosyl-L-homocysteine (R04762, EC 2.1.1.6). Catalysed by catechol O-methyltransferase: TOMT (142409563), COMT (142416692).
2-Methoxyestrone => 2-Methoxyestrone 3-glucuronide. 2-Methoxyestrone + UDP-glucuronate <=> 2-Methoxyestrone 3-glucuronide + UDP (R04353, EC 2.4.1.17). Catalysed by glucuronosyltransferase: 142409369, 142414365, 142414647, 142414707.
Estrone => Estrone glucuronide. Estrone + UDP-glucuronate <=> Estrone glucuronide + UDP (R02358, EC 2.4.1.17). Catalysed by glucuronosyltransferase: 142409369, 142414365, 142414647, 142414707.
Estradiol-17beta <=> Estrone. Estradiol-17beta + NADP+ <=> Estrone + NADPH + H+ (R02353, EC 1.1.1.62). Catalysed by 17beta-estradiol 17-dehydrogenase: HSD17B1; 17beta-estradiol 17-dehydrogenase / very-long-chain 3-oxoacyl-CoA reductase: HSD17B12; 17beta-estradiol 17-dehydrogenase / 3alpha(17beta)-hydroxysteroid dehydrogenase (NAD+): HSD17B2; 17beta-estradiol 17-dehydrogenase / 3beta-hydroxysteroid 3-dehydrogenase: HSD17B7.
Estradiol-17beta => 2-Hydroxyestradiol. Estradiol-17beta + H+ + Oxygen + NADH <=> 2-Hydroxyestradiol + NAD+ + H2O (R03088, EC 1.14.14.1). Catalysed by cytochrome P450 family 1 subfamily B1: CYP1B1 (142407776).
2-Hydroxyestradiol => 2-Methoxy-17beta-estradiol. 2-Hydroxyestradiol + S-Adenosyl-L-methionine <=> 2-Methoxy-17beta-estradiol + S-Adenosyl-L-homocysteine (R04764, EC 2.1.1.6). Catalysed by catechol O-methyltransferase: TOMT, COMT.
2-Methoxy-17beta-estradiol => 2-Methoxy-estradiol-17beta 3-glucuronide. 2-Methoxy-17beta-estradiol + UDP-glucuronate <=> 2-Methoxy-estradiol-17beta 3-glucuronide + UDP (R04354, EC 2.4.1.17). Catalysed by glucuronosyltransferase: 142409369, 142414365, 142414647, 142414707.
Estriol <=> 16alpha-Hydroxyestrone. Estriol + NAD+ <=> 16alpha-Hydroxyestrone + NADH + H+ (R04681, EC 1.1.1.62). Catalysed by 17beta-estradiol 17-dehydrogenase: HSD17B1; 17beta-estradiol 17-dehydrogenase / very-long-chain 3-oxoacyl-CoA reductase: HSD17B12; 17beta-estradiol 17-dehydrogenase / 3alpha(17beta)-hydroxysteroid dehydrogenase (NAD+): HSD17B2; 17beta-estradiol 17-dehydrogenase / 3beta-hydroxysteroid 3-dehydrogenase: HSD17B7.
Estriol <=> 16alpha-Hydroxyestrone. Estriol + NADP+ <=> 16alpha-Hydroxyestrone + NADPH + H+ (R04682, EC 1.1.1.62). Catalysed by 17beta-estradiol 17-dehydrogenase: HSD17B1; 17beta-estradiol 17-dehydrogenase / very-long-chain 3-oxoacyl-CoA reductase: HSD17B12; 17beta-estradiol 17-dehydrogenase / 3alpha(17beta)-hydroxysteroid dehydrogenase (NAD+): HSD17B2; 17beta-estradiol 17-dehydrogenase / 3beta-hydroxysteroid 3-dehydrogenase: HSD17B7.
Estriol => 16-Glucuronide-estriol. UDP-glucuronate + Estriol <=> UDP + 16-Glucuronide-estriol (R04683, EC 2.4.1.17). Catalysed by glucuronosyltransferase: 142409369, 142414365, 142414647, 142414707.
Estradiol-17beta => 2-Hydroxyestradiol. Estradiol-17beta + H+ + Oxygen + NADPH <=> 2-Hydroxyestradiol + NADP+ + H2O (R03090, EC 1.14.14.1). Catalysed by cytochrome P450 family 1 subfamily B1: CYP1B1.
Estradiol-17beta => Estradiol-17beta 3-glucuronide. Estradiol-17beta + UDP-glucuronate <=> Estradiol-17beta 3-glucuronide + UDP (R03091, EC 2.4.1.17). Catalysed by glucuronosyltransferase: 142409369, 142414365, 142414647, 142414707.
Testosterone => Testosterone glucuronide. Testosterone + UDP-glucuronate <=> Testosterone glucuronide + UDP (R02502, EC 2.4.1.17). Catalysed by glucuronosyltransferase: 142409369, 142414365, 142414647, 142414707.
16alpha-Hydroxydehydroepiandrosterone => 16alpha-Hydroxyandrost-4-ene-3,17-dione. 16alpha-Hydroxyandrost-4-ene-3,17-dione + H+ + NADH <=> 16alpha-Hydroxydehydroepiandrosterone + NAD+ (R04678, EC 1.1.1.145, 5.3.3.1). Catalysed by 3beta-hydroxy-Delta5-steroid dehydrogenase / steroid Delta-isomerase: 142404784.
Dehydroepiandrosterone => 7alpha-Hydroxydehydroepiandrosterone. Dehydroepiandrosterone + Oxygen + [Reduced NADPH---hemoprotein reductase] <=> 7alpha-Hydroxydehydroepiandrosterone + [Oxidized NADPH---hemoprotein reductase] + H2O (R08961, EC 1.14.14.23). Catalysed by cholesterol 7alpha-monooxygenase: CYP7A1 (142406781).
Aldosterone => 11beta,21-Dihydroxy-3,20-oxo-5beta-pregnan-18-al. 11beta,21-Dihydroxy-3,20-oxo-5beta-pregnan-18-al + NADP+ <=> Aldosterone + NADPH + H+ (R03713, EC 1.3.1.3). Catalysed by 3-oxo-5-beta-steroid 4-dehydrogenase: AKR1D1.
Cortisone => 17alpha,21-Dihydroxy-5beta-pregnane-3,11,20-trione. 17alpha,21-Dihydroxy-5beta-pregnane-3,11,20-trione + NADP+ <=> Cortisone + NADPH + H+ (R02893, EC 1.3.1.3). Catalysed by 3-oxo-5-beta-steroid 4-dehydrogenase: AKR1D1.
Tetrahydrocorticosterone => 3alpha,21-Dihydroxy-5beta-pregnane-11,20-dione. Tetrahydrocorticosterone + NADP+ <=> 3alpha,21-Dihydroxy-5beta-pregnane-11,20-dione + NADPH + H+ (R04840, EC 1.1.1.146). Catalysed by corticosteroid 11-beta-dehydrogenase isozyme 1: 142419238, 142419239, HSD11B1L.

[Other genes on the map]
DHRS11 (142417359): 17beta-estradiol 17-dehydrogenase / 3beta-hydroxysteroid 3-dehydrogenase [K22970; EC 1.1.1.62, 1.1.1.270]

This pathway is Steroid hormone biosynthesis - Mycteria americana (wood stork).
KEGG pathway mame00140
Class: Metabolism > Lipid metabolism

[Modules complete in this genome]
Steroid hormone biosynthesis, cholesterol => pregnenolone => progesterone (M00107)
C19/C18-Steroid hormone biosynthesis, pregnenolone => androstenedione => estrone (M00110)
C19-Steroid hormone biosynthesis, pregnenolone => testosterone => dihydrotestosterone (M00976)
